# Multi-process regulation > RAM (Regulation of Ace2 and Morphogenesis) signalling > scaffold component (MO25)

Organism: Musa acuminata
Source: MapMan bin assignment (PLAZA 5.0)

Genes assigned to this bin (4):
Ma01_g16260 Ma01_g22140 Ma05_g29790 Ma11_g23570

Identifier: 27.12.4
Parent bin: Multi-process regulation > RAM (Regulation of Ace2 and Morphogenesis) signalling
